# Krt35
Organism: Rattus norvegicus (translated from human by orthology)
Evidence: text mining, prediction, high-throughput screens or automatic expansion of pathway diagrams; not curated as such by hand
Identifier: F7F336

Text-mined or predicted regulation:
- Rela induces transcription of Krt35 [ExTRI; PMID 18021261]
- Transcription factors without a cited paper, each regulates transcription of Krt35: A6KC47, Tfap2c [PAZAR, DoRothEA confidence D]